Isopentenyl diphosphate biosynthesis via DXP pathway in Roseovarius aestuarii

Class: Isoprenoid biosynthesis. Proteins placed by automatic annotation (unreviewed entries).

Sub-pathway: isopentenyl diphosphate from 1-deoxy-D-xylulose 5-phosphate
Step 1 of 6: 1-deoxy-D-xylulose-5-phosphate reductoisomerase (EC 1.1.1.267). Genes: dxr (ROA7745_01413, A0A1X7BPM7)
  2-C-methyl-D-erythritol 4-phosphate + NADP(+) = 1-deoxy-D-xylulose 5-phosphate + NADPH + H(+) [RHEA:13717]
Step 3 of 6: 4-(cytidine 5'-diphospho)-2-C-methyl-D-erythritol kinase (EC 2.7.1.148). Genes: ispE (ROA7745_02745, A0A1X7BTG8)
  4-CDP-2-C-methyl-D-erythritol + ATP = 4-CDP-2-C-methyl-D-erythritol 2-phosphate + ADP + H(+) [RHEA:18437]
Step 4 of 6: 2-C-methyl-D-erythritol 2,4-cyclodiphosphate synthase (EC 4.6.1.12); 2-C-methyl-D-erythritol 4-phosphate cytidylyltransferase (EC 2.7.7.60). Genes: ispF (ROA7745_01939, A0A1X7BR07)
  4-CDP-2-C-methyl-D-erythritol 2-phosphate = 2-C-methyl-D-erythritol 2,4-cyclic diphosphate + CMP [RHEA:23864]
  2-C-methyl-D-erythritol 4-phosphate + CTP + H(+) = 4-CDP-2-C-methyl-D-erythritol + diphosphate [RHEA:13429]
Step 5 of 6: (E)-4-hydroxy-3-methylbut-2-enyl-diphosphate synthase (flavodoxin) (EC 1.17.7.3). Genes: ispG (ROA7745_03029, A0A1X7BUA0)
  (2E)-4-hydroxy-3-methylbut-2-enyl diphosphate + oxidized [flavodoxin] + H2O + 2 H(+) = 2-C-methyl-D-erythritol 2,4-cyclic diphosphate + reduced [flavodoxin] [RHEA:43604]
Step 6 of 6: 4-hydroxy-3-methylbut-2-enyl diphosphate reductase (EC 1.17.7.4). Genes: ispH (ROA7745_03111, A0A1X7BUA6)
  dimethylallyl diphosphate + 2 oxidized [2Fe-2S]-[ferredoxin] + H2O = (2E)-4-hydroxy-3-methylbut-2-enyl diphosphate + 2 reduced [2Fe-2S]-[ferredoxin] + 2 H(+) [RHEA:24825]
  isopentenyl diphosphate + 2 oxidized [2Fe-2S]-[ferredoxin] + H2O = (2E)-4-hydroxy-3-methylbut-2-enyl diphosphate + 2 reduced [2Fe-2S]-[ferredoxin] + 2 H(+) [RHEA:24488]
